A KEGG organism pathway
Organism: Devosia algicola (Prokaryotes > Bacteria > Alphaproteobacteria > Devosia)
Projected from a reference pathway through KEGG orthologs, so not all of it need apply to this organism.

Genes:
secY (PSQ19_03010): preprotein translocase subunit SecY [K03076]
secE (PSQ19_02840): preprotein translocase subunit SecE [K03073]
secG (PSQ19_03720): preprotein translocase subunit SecG [K03075]
secD (PSQ19_04215): protein translocase subunit SecD [K03072]
yajC (PSQ19_04220): preprotein translocase subunit YajC [K03210]
secB (PSQ19_13850): protein-export chaperone SecB [K03071]
ffh (PSQ19_13485): signal recognition particle protein [K03106; EC 3.6.5.4]
ffs (PSQ19_16730): signal recognition particle sRNA small type [K01983]
tatA (PSQ19_04255): twin-arginine translocase TatA/TatE family subunit [K03116]
lspA (PSQ19_17945): signal peptidase II [K03101; EC 3.4.23.36]

Name of this pathway: Protein export - Devosia algicola
KEGG pathway dag03060
Class: Genetic Information Processing > Folding, sorting and degradation
